Organism: Bombycilla garrulus. Proteins placed by automatic annotation (unreviewed entries).

Other members. Genes: Acac (BOMGAR_R05099, A0A7L1LRX7)

Pathway: malonyl-CoA biosynthesis (lipid metabolism) in Bombycilla garrulus.
